L-methionine biosynthesis II (plants)

Organism: Citrus sinensis
Source: SweetorangeCyc enzyme list, placed on PMN pathways by enzyme name (computationally predicted pathway/genome database)

Identifier: PWY-702
Synonyms: L-methionine biosynthesis via O-phospho-homoserine
Pathway class: L-methionine De Novo Biosynthesis
Part of: superpathway of L-lysine, L-threonine and L-methionine biosynthesis II
Evidence in the reference record: computational

Summary (from the reference record of this pathway):
Methionine biosynthesis in plants differs from that in microorganisms. O-phospho-homoserine, instead of O-succinyl-homoserine, is the intermediate converting homoserine to cystathionine. Plants can utilize 5-methyltetrahydropteroyltriglutamate, S-methylmethionine, and S-adenosylmethionine as methyl donors in converting homocysteine to methionine.

Reactions in order:
1. L-homoserine + ATP => H+ + O-phospho-L-homoserine + ADP (EC 2.7.1.39; HOMOSERKIN-RXN)
   enzyme: homoserine kinase, encoded by ORANGE1.1G017756M.G
2. L-cysteine + O-phospho-L-homoserine => L-cystathionine + phosphate (EC 2.5.1.48; CYSPH-RXN)
   no enzyme is linked to this step in the database
3. L-cystathionine => 2-aminoprop-2-enoate + L-homocysteine (EC 4.4.1.8; RXN-15131)
   no enzyme is linked to this step in the database
4. 2-aminoprop-2-enoate => 2-iminopropanoate (RXN-15124; spontaneous)
5. 2-iminopropanoate + H2O => pyruvate + ammonium (EC 3.5.99.10; RXN-15127; spontaneous)
   enzyme: 2-iminopropanoate deaminase, encoded by ORANGE1.1G027808M.G
6. 5-methyltetrahydropteroyl tri-L-glutamate + L-homocysteine => tetrahydropteroyl tri-L-glutamate + L-methionine (EC 2.1.1.14; HOMOCYSMET-RXN)
   enzyme: cobalamin-independent homocysteine transmethylase, encoded by ORANGE1.1G016581M.G, ORANGE1.1G024250M.G, ORANGE1.1G020229M.G, ORANGE1.1G003819M.G
   follows step 3

Genes (6): ORANGE1.1G017756M.G, ORANGE1.1G027808M.G, ORANGE1.1G016581M.G, ORANGE1.1G024250M.G, ORANGE1.1G020229M.G, ORANGE1.1G003819M.G
